Thiamine diphosphate biosynthesis in Marisediminitalea alba

Class: Cofactor biosynthesis. Proteins placed by automatic annotation (unreviewed entries).

Sub-pathway: thiamine phosphate from 4-amino-2-methyl-5-diphosphomethylpyrimidine and 4-methyl-5-(2-phosphoethyl)-thiazole
Step 1 of 1: thiamine phosphate synthase (EC 2.5.1.3). Genes: thiE (C6Y40_23890, A0A2S9V3K5)
  2-[(2R,5Z)-2-carboxy-4-methylthiazol-5(2H)-ylidene]ethyl phosphate + 4-amino-2-methyl-5-(diphosphooxymethyl)pyrimidine + 2 H(+) = thiamine phosphate + CO2 + diphosphate [RHEA:47844]
  4-methyl-5-(2-phosphooxyethyl)-thiazole + 4-amino-2-methyl-5-(diphosphooxymethyl)pyrimidine + H(+) = thiamine phosphate + diphosphate [RHEA:22328]
  2-(2-carboxy-4-methylthiazol-5-yl)ethyl phosphate + 4-amino-2-methyl-5-(diphosphooxymethyl)pyrimidine + 2 H(+) = thiamine phosphate + CO2 + diphosphate [RHEA:47848]

Sub-pathway: thiamine diphosphate from thiamine phosphate
Step 1 of 1: thiamine-phosphate kinase (EC 2.7.4.16). Genes: thiL (C6Y40_17260, A0A2S9V7V4)
  thiamine phosphate + ATP = thiamine diphosphate + ADP [RHEA:15913]

Not placed at a step:
Member: phosphomethylpyrimidine synthase (EC 4.1.99.17). Genes: thiC (C6Y40_23885, A0A2S9V3J3)
  5-amino-1-(5-phospho-beta-D-ribosyl)imidazole + S-adenosyl-L-methionine = 4-amino-2-methyl-5-(phosphooxymethyl)pyrimidine + CO + 5'-deoxyadenosine + formate + L-methionine + 3 H(+) [RHEA:24840]
Member: thiazole synthase (EC 2.8.1.10). Genes: thiG (C6Y40_23905, A0A2S9V3R4)
  [ThiS sulfur-carrier protein]-C-terminal-Gly-aminoethanethioate + 2-iminoacetate + 1-deoxy-D-xylulose 5-phosphate = [ThiS sulfur-carrier protein]-C-terminal Gly-Gly + 2-[(2R,5Z)-2-carboxy-4-methylthiazol-5(2H)-ylidene]ethyl phosphate + 2 H2O + H(+) [RHEA:26297]
